Organism: Glycine max
Source: MapMan bin assignment (MapMan store resource 533)

Genes assigned to this bin (2):
- LOC100810135 (homologous-pairing protein 2 homolog)
- LOC100813353 (homologous-pairing protein 2 homolog)

MapMan bin: Cell division > meiotic recombination > DNA strand exchange > HOP2-MND1 presynaptic filament stabilization complex > component HOP2
Identifier: 13.3.4.5.2
Parent bin: Cell division > meiotic recombination > DNA strand exchange > HOP2-MND1 presynaptic filament stabilization complex
